One subsystem of AGORA2 Silanimonas lenta DSM 16282, a genome-scale metabolic model of Silanimonas lenta DSM 16282, version 2.01: 39 reactions and 31 genes.

1. (R)-2,3-Dihydroxy-3-methylpentanoate:NADP+ oxidoreductase, EC 1.1.1.86
   (R)-2,3-Dihydroxy-3-methylpentanoate + NADP+ <-> (R)-3-Hydroxy-3-methyl-2-oxopentanoate + H+ + NADPH  (cytosol)
   Genes: g.207277.CDS.2045 or g.207277.CDS.2045
   MetaNetX MNXR83171

2. (S)-2-Aceto-2-hydroxybutanoate isomerase, EC 1.1.1.86, 5.4.99.3
   (S)-2-Aceto-2-hydroxybutanoate <-> (R)-3-Hydroxy-3-methyl-2-oxopentanoate  (cytosol)
   Genes: g.207277.CDS.2045 or g.207277.CDS.2045
   MetaNetX MNXR76597

3. (S)-2-methylbutanoyl-CoA:enzyme N6-(dihydrolipoyl)lysine S-(2-methylbutanoyl)transferase, EC 2.3.1.168
   2-methylbutanoyl-CoA(4-) + dihydrolipoamide <-> S-(2-Methylbutanoyl)-dihydrolipoamide + CoA  (cytosol)
   Genes: g.207277.CDS.1743
   MetaNetX MNXR80058

4. 3-methylbutanoyl-CoA:enzyme N6-(dihydrolipoyl)lysine, EC 2.3.1.168
   dihydrolipoamide + Isovaleryl-CoA <-> S-(2-Methylbutanoyl)-dihydrolipoamide + CoA  (cytosol)
   Genes: g.207277.CDS.1743
   MetaNetX MNXR80105

5. LPAMMBT2, EC 1.2.4.4
   2-Methyl-1-hydroxybutyl-TPP + lipoamide <-> S-(2-Methylbutanoyl)-dihydrolipoamide + Thiamine diphosphate  (cytosol)
   Genes: (g.207277.CDS.1847 or g.207277.CDS.1910) and (g.207277.CDS.1175 or g.207277.CDS.1847)
   MetaNetX MNXR80309

6. Branched-chain alpha-keto acid dehydrogenase, E1 component, beta subunit (EC 1.2.4.4)
   3-methyl-2-oxobutanoate + H+ + Thiamine diphosphate -> 2-Methyl-1-hydroxypropyl-TPP + CO2  (cytosol)
   Genes: (g.207277.CDS.1847 or g.207277.CDS.1910) and (g.207277.CDS.1175 or g.207277.CDS.1847)
   MetaNetX MNXR75110

7. LPAMMPT, EC 1.2.4.4
   2-Methyl-1-hydroxypropyl-TPP + lipoamide <-> S-(2-Methylpropanoyl)-dihydrolipoamide + Thiamine diphosphate  (cytosol)
   Genes: (g.207277.CDS.1910 or g.207277.CDS.1847) and (g.207277.CDS.1175 or g.207277.CDS.1847)
   MetaNetX MNXR80306

8. 2-methylpropanoyl-coa[c]:enzyme N6-(dihydrolipoyl)lysine, EC 2.3.1.168
   dihydrolipoamide + isobutyryl-CoA(4-) <-> S-(2-Methylpropanoyl)-dihydrolipoamide + CoA  (cytosol)
   Genes: g.207277.CDS.1743
   MetaNetX MNXR79575

9. 3 methyl 2 oxopentanoate decarboxylase, EC 1.2.4.4
   3-methyl-2-oxopentanoate + H+ + Thiamine diphosphate -> 2-Methyl-1-hydroxybutyl-TPP + CO2  (cytosol)
   Genes: (g.207277.CDS.1175 or g.207277.CDS.1847) and (g.207277.CDS.1847 or g.207277.CDS.1910)
   MetaNetX MNXR80308

10. 4-methyl-2-oxopentanoate decarboxylase, EC 1.2.4.4
   4-methyl-2-oxopentanoate + H+ + Thiamine diphosphate -> 3-Methyl-1-hydroxybutyl-TPP + CO2  (cytosol)
   Genes: (g.207277.CDS.1910 or g.207277.CDS.1847) and (g.207277.CDS.1847 or g.207277.CDS.1175)
   MetaNetX MNXR75112

11. LPAMMBT, EC 1.2.4.4
   3-Methyl-1-hydroxybutyl-TPP + lipoamide <-> S-(3-Methylbutanoyl)-dihydrolipoamide + Thiamine diphosphate  (cytosol)
   Genes: (g.207277.CDS.1847 or g.207277.CDS.1910) and (g.207277.CDS.1175 or g.207277.CDS.1847)
   MetaNetX MNXR80307

12. (S)-2-Aceto-2-hydroxybutanoate pyruvate-lyase (carboxylating), EC 2.2.1.6
   2-Oxobutanoate + Hydroxy ethyl Thiamin diphosphate <-> (S)-2-Aceto-2-hydroxybutanoate + Thiamine diphosphate  (cytosol)
   Genes: (g.207277.CDS.2319 and unknown gene) or g.207277.CDS.2029
   MetaNetX MNXR79679

13. pyruvatethiamin diphosphate acetaldehydetransferase, EC 2.2.1.6
   H+ + Pyruvate + Thiamine diphosphate -> CO2 + Hydroxy ethyl Thiamin diphosphate  (cytosol)
   Genes: (g.207277.CDS.2319 and unknown gene) or g.207277.CDS.2029 or g.207277.CDS.2170
   MetaNetX MNXR73600

14. 2-Acetolactate pyruvate-lyase (carboxylating), EC 2.2.1.6
   (S)-2-Acetolactate + Thiamine diphosphate <-> Hydroxy ethyl Thiamin diphosphate + Pyruvate  (cytosol)
   Genes: (g.207277.CDS.2319 and unknown gene) or g.207277.CDS.2029
   MetaNetX MNXR70454

15. Lipoamide synthase, EC 1.2.4.1
   S-Acetyldihydrolipoamide + Thiamine diphosphate -> Hydroxy ethyl Thiamin diphosphate + lipoamide  (cytosol)
   Genes: g.207277.CDS.2170
   MetaNetX MNXR79609

16. (S)-2-methylbutanoyl-CoA:oxygen 2,3-oxidoreductase, EC 1.3.8.1
   2 2-methylbutanoyl-CoA(4-) + O2 -> 2 2-methylcrotonoyl-CoA(4-) + 2 H2O  (cytosol)
   Genes: g.207277.CDS.1204 or (g.207277.CDS.2047 or g.207277.CDS.224)
   MetaNetX MNXR79601

17. 3-Methylbutanoyl-CoA:(acceptor) 2,3-oxidoreductase, EC 1.3.8.4
   FAD + Isovaleryl-CoA <-> 3-methylbut-2-enoyl-CoA(4-) + FADH2  (cytosol)
   Genes: g.207277.CDS.1769
   MetaNetX MNXR81484

18. Methylcrotonyl-CoA carboxylase, EC 6.4.1.4
   3-methylbut-2-enoyl-CoA(4-) + ATP + Bicarbonate <-> trans-3-methylglutaconyl-CoA(5-) + ADP + H+ + phosphate  (cytosol)
   Genes: g.207277.CDS.1521 or (unknown gene and g.207277.CDS.1737)
   MetaNetX MNXR3438

19. (S)-3-Hydroxy-3-methylglutaryl-CoA hydro-lyase, EC 4.2.1.18
   Hydroxymethylglutaryl-CoA <-> trans-3-methylglutaconyl-CoA(5-) + H2O  (cytosol)
   Genes: g.207277.CDS.1252 or g.207277.CDS.1252
   MetaNetX MNXR3519

20. acyl-CoA dehydrogenase (Isobutiryl-CoA), EC 1.3.8.1
   2 isobutyryl-CoA(4-) + O2 -> 2 2-Methylprop-2-enoyl-CoA + 2 H2O  (cytosol)
   Genes: g.207277.CDS.2047 or g.207277.CDS.224
   MetaNetX MNXR428

21. dihydroxy-acid dehydratase (2,3-dihydroxy-3-methylbutanoate), EC 4.2.1.9
   (R)-2,3-Dihydroxy-3-methylbutanoate -> 3-methyl-2-oxobutanoate + H2O  (cytosol)
   Genes: g.207277.CDS.2099
   MetaNetX MNXR68691

22. 3-methyl-2-oxobutanoate synthase, EC 2.3.3.13, 4.1.3.12
   3-Carboxy-3-hydroxy-4-methylpentanoate + CoA + H+ <-> 3-methyl-2-oxobutanoate + Acetyl-CoA + H2O  (cytosol)
   Genes: g.207277.CDS.2136
   MetaNetX MNXR3135

23. Valine dehydrogenase (NAD+), EC 1.4.1.23
   H2O + NAD+ + L-valine <-> 3-methyl-2-oxobutanoate + H+ + NADH + Ammonium  (cytosol)
   Genes: g.207277.CDS.1613
   MetaNetX MNXR93715

24. Valine Transaminase, EC 2.6.1.42, 2.6.1.6
   2-Oxoglutarate + L-valine <-> 3-methyl-2-oxobutanoate + L-glutamate  (cytosol)
   Genes: g.207277.CDS.978 or g.207277.CDS.2203
   KEGG R01214; MetaNetX MNXR96230

25. Isoleucine Transaminase, EC 2.6.1.42
   2-Oxoglutarate + L-isoleucine <-> 3-methyl-2-oxopentanoate + L-glutamate  (cytosol)
   Genes: g.207277.CDS.978 or g.207277.CDS.2203
   Rhea 24804; KEGG R02199; MetaNetX MNXR96228

26. Leucine Transaminase, EC 2.6.1.42, 2.6.1.6, 2.6.1.67
   2-Oxoglutarate + L-leucine <-> 4-methyl-2-oxopentanoate + L-glutamate  (cytosol)
   Genes: g.207277.CDS.978 or g.207277.CDS.2203
   Rhea 18324; KEGG R01090; MetaNetX MNXR96229

27. Dihydroxy-acid dehydratase (2,3-dihydroxy-3-methylpentanoate), EC 4.2.1.9
   (R)-2,3-Dihydroxy-3-methylpentanoate -> 3-methyl-2-oxopentanoate + H2O  (cytosol)
   Genes: g.207277.CDS.2099
   MetaNetX MNXR79704

28. 3 hydroxyisobutyrate dehydrogenase, EC 1.1.1.31
   3-hydroxy-2-methylpropanoate + NAD+ -> 2-methyl-3-oxopropanoate + H+ + NADH  (cytosol)
   Genes: g.207277.CDS.1652 or g.207277.CDS.829 or g.207277.CDS.1002
   MetaNetX MNXR2960

29. 3-isopropylmalate dehydrogenase (EC 1.1.1.85)
   3-Carboxy-2-hydroxy-4-methylpentanoate + NAD+ <-> 3-Carboxy-4-methyl-2-oxopentanoate + H+ + NADH  (cytosol)
   Genes: g.207277.CDS.2092 or g.207277.CDS.2092
   MetaNetX MNXR3132

30. 2-Oxo-4-methyl-3-carboxypentanoate decarboxylation, EC 1.1.1.85
   3-Carboxy-4-methyl-2-oxopentanoate + H+ -> 4-methyl-2-oxopentanoate + CO2  (cytosol)
   Genes: g.207277.CDS.2092
   MetaNetX MNXR3962

31. 3-isopropylmalate dehydratase, EC 4.2.1.33
   3-Carboxy-2-hydroxy-4-methylpentanoate <-> 2-Isopropylmaleate + H2O  (cytosol)
   Genes: g.207277.CDS.2033 or g.207277.CDS.2069 or (g.207277.CDS.2033 and g.207277.CDS.2069)
   MetaNetX MNXR3134

32. 2-isopropylmalate hydratase, EC 4.2.1.33
   2-Isopropylmaleate + H2O <-> 3-Carboxy-3-hydroxy-4-methylpentanoate  (cytosol)
   Genes: g.207277.CDS.2033 or g.207277.CDS.2069 or (g.207277.CDS.2069 and g.207277.CDS.2033)
   MetaNetX MNXR3133

33. ketol-acid reductoisomerase (2,3-dihydroxy-3-methylbutanoate), EC 1.1.1.86
   (R)-2,3-Dihydroxy-3-methylbutanoate + NADP+ <-> (S)-2-Acetolactate + H+ + NADPH  (cytosol)
   Genes: g.207277.CDS.2045 or g.207277.CDS.2045
   MetaNetX MNXR69294

34. (S)-2-Acetolactate isomerase, EC 5.4.99.3, 1.1.1.86
   (S)-2-Acetolactate <-> 2-Oxo-3-hydroxyisovalerate  (cytosol)
   Genes: g.207277.CDS.2045
   MetaNetX MNXR74397

35. ketol-acid reductoisomerase (2,3-dihydroxy-3-methylbutanoate), EC 1.1.1.86
   (R)-2,3-Dihydroxy-3-methylbutanoate + NADP+ <-> 2-Oxo-3-hydroxyisovalerate + H+ + NADPH  (cytosol)
   Genes: g.207277.CDS.2045 or g.207277.CDS.2045
   MetaNetX MNXR74267

36. L-leucine:NAD+ oxidoreductase(deaminating) irreversible
   H2O + L-leucine + NAD+ -> 4-methyl-2-oxopentanoate + H+ + NADH + Ammonium  (cytosol)
   Genes: g.207277.CDS.1613

37. ile-L[c]:nad[c]+ oxidoreductase(deaminating) irreversible
   H2O + L-isoleucine + NAD+ -> 3-methyl-2-oxopentanoate + H+ + NADH + Ammonium  (cytosol)
   Genes: g.207277.CDS.1613

38. 2-Methylacetyl-CoA thiolase, EC 2.3.1.16
   2-methylacetoacetyl-CoA(4-) + CoA -> Acetyl-CoA + Propanoyl-CoA  (cytosol)
   Genes: g.207277.CDS.195 or g.207277.CDS.1017 or g.207277.CDS.595
   MetaNetX MNXR342

39. 3-oxoacid CoA-transferase (Succinyl-CoA: acetoacetate), EC 2.8.3.5
   Acetoacetate + Succinyl-CoA -> Acetoacetyl-CoA + Succinate  (cytosol)
   Genes: g.207277.CDS.2231 or g.207277.CDS.2297

Subsystem: Valine, leucine, and isoleucine metabolism